Organism: Neolewinella agarilytica. Proteins placed by automatic annotation (unreviewed entries).

Sub-pathway: D-glyceraldehyde 3-phosphate and acetaldehyde from 2-deoxy-alpha-D-ribose 1-phosphate
Step 2 of 2: deoxyribose-phosphate aldolase (EC 4.1.2.4). Genes: deoC (SAMN05444359_13326, A0A1H9N2I5)
  2-deoxy-D-ribose 5-phosphate = D-glyceraldehyde 3-phosphate + acetaldehyde [RHEA:12821]

Pathway: 2-deoxy-D-ribose 1-phosphate degradation (carbohydrate degradation) in Neolewinella agarilytica.
